Glutathione metabolism in Gramella jeungdoensis

Class: Sulfur metabolism. Proteins placed by automatic annotation (unreviewed entries).

Member: glutathione gamma-glutamate hydrolase (EC 3.4.19.13); gamma-glutamyltransferase (EC 2.3.2.2). Genes: ggt (E2488_15350, A0A4Y8AQD4)
  glutathione + H2O = L-cysteinylglycine + L-glutamate [RHEA:28807]
  an S-substituted glutathione + H2O = an S-substituted L-cysteinylglycine + L-glutamate [RHEA:59468]
  an N-terminal (5-L-glutamyl)-[peptide] + an alpha-amino acid = 5-L-glutamyl amino acid + an N-terminal L-alpha-aminoacyl-[peptide] [RHEA:23904]
Member: glutathione gamma-glutamate hydrolase (EC 3.4.19.13); gamma-glutamyltransferase (EC 2.3.2.2). Genes: ggt (E2488_11175, A0A4Y8AS43)
  an S-substituted glutathione + H2O = an S-substituted L-cysteinylglycine + L-glutamate [RHEA:59468]
  an N-terminal (5-L-glutamyl)-[peptide] + an alpha-amino acid = 5-L-glutamyl amino acid + an N-terminal L-alpha-aminoacyl-[peptide] [RHEA:23904]
  glutathione + H2O = L-cysteinylglycine + L-glutamate [RHEA:28807]
